# RNA processing > RNA modification > tRNA methylation > TRM9-TRM112 tRNA uridine-methyltransferase complex > component TRM9

Organism: Tripterygium wilfordii
Source: MapMan bin assignment (PLAZA 5.0)

Genes assigned to this bin (2):
- TWI36G1273
- TWI56G1213

Identifier: 16.5.7.4.1
Parent bin: RNA processing > RNA modification > tRNA methylation > TRM9-TRM112 tRNA uridine-methyltransferase complex
